RNA biosynthesis > transcriptional regulation > transcription factor (TCP)
Coffea canephora, MapMan bin assignment (PLAZA 5.0)

Identifier: 15.5.19
Parent bin: RNA biosynthesis > transcriptional regulation

Genes assigned to this bin (18):
Cc04_g00720, Cc11_g17270, Cc06_g04110, Cc02_g22960, Cc05_g08060, Cc02_g14410, Cc02_g37070, Cc01_g10750, Cc07_g01000, Cc07_g04300, Cc07_g05080, Cc07_g19520, Cc09_g09490, Cc04_g16910, Cc04_g07540, Cc05_g11430, Cc00_g06580, Cc11_g13150
